Phosphatidylinositol signaling system - Leishmania major
KEGG pathway lma04070
Organism: Leishmania major (Eukaryotes > Protists > Euglenozoa > Kinetoplasts)
Projected from a reference pathway through KEGG orthologs, so not all of it need apply to this organism.
Class: Environmental Information Processing > Signal transduction

Reactions:
  1D-myo-Inositol 3-phosphate => myo-Inositol. 1D-myo-Inositol 3-phosphate + H2O <=> myo-Inositol + Orthophosphate (R01187, EC 3.1.3.25). Catalysed by myo-inositol-1(or 4)-monophosphatase: LMJF_17_1390.
  myo-Inositol + CDP-diacylglycerol => 1-Phosphatidyl-D-myo-inositol. CDP-diacylglycerol + myo-Inositol <=> CMP + 1-Phosphatidyl-D-myo-inositol (R01802, EC 2.7.8.11). Catalysed by CDP-diacylglycerol--inositol 3-phosphatidyltransferase: LMJF_26_2480.
  1-Phosphatidyl-D-myo-inositol => 1,2-Diacyl-sn-glycerol + Inositol 1-phosphate. 1-Phosphatidyl-D-myo-inositol + H2O <=> Inositol 1-phosphate + 1,2-Diacyl-sn-glycerol (R03332, EC 3.1.4.11). Catalysed by phosphatidylinositol phospholipase C, delta: LMJF_22_1680, LMJF_30_2950.
  Inositol 1-phosphate => myo-Inositol. Inositol 1-phosphate + H2O <=> myo-Inositol + Orthophosphate (R01185, EC 3.1.3.25). Catalysed by myo-inositol-1(or 4)-monophosphatase: LMJF_17_1390.
  1,2-Diacyl-sn-glycerol => Phosphatidate. ATP + 1,2-Diacyl-sn-glycerol <=> ADP + Phosphatidate (R02240, EC 2.7.1.107). Catalysed by diacylglycerol kinase (ATP): LMJF_35_5370.
  Phosphatidate => CDP-diacylglycerol. CTP + Phosphatidate <=> Diphosphate + CDP-diacylglycerol (R01799, EC 2.7.7.41). Catalysed by phosphatidate cytidylyltransferase: LMJF_26_1620.
  1-Phosphatidyl-D-myo-inositol => 1-Phosphatidyl-1D-myo-inositol 4-phosphate. ATP + 1-Phosphatidyl-D-myo-inositol <=> ADP + 1-Phosphatidyl-1D-myo-inositol 4-phosphate (R03361, EC 2.7.1.67). Catalysed by phosphatidylinositol 4-kinase A: LMJF_29_1450; phosphatidylinositol 4-kinase B: LMJF_34_3590.
  1-Phosphatidyl-1D-myo-inositol 4-phosphate => 1-Phosphatidyl-D-myo-inositol 4,5-bisphosphate. ATP + 1-Phosphatidyl-1D-myo-inositol 4-phosphate <=> ADP + 1-Phosphatidyl-D-myo-inositol 4,5-bisphosphate (R03469, EC 2.7.1.68). Catalysed by 1-phosphatidylinositol-4-phosphate 5-kinase: LMJF_34_3090.
  1-Phosphatidyl-D-myo-inositol 4,5-bisphosphate => D-myo-Inositol 1,4,5-trisphosphate + 1,2-Diacyl-sn-glycerol. 1-Phosphatidyl-D-myo-inositol 4,5-bisphosphate + H2O <=> D-myo-Inositol 1,4,5-trisphosphate + 1,2-Diacyl-sn-glycerol (R03435, EC 3.1.4.11). Catalysed by phosphatidylinositol phospholipase C, delta: LMJF_22_1680, LMJF_30_2950.
  D-myo-Inositol 1,4,5-trisphosphate => 1D-myo-Inositol 1,4-bisphosphate. D-myo-Inositol 1,4,5-trisphosphate + H2O <=> 1D-myo-Inositol 1,4-bisphosphate + Orthophosphate (R03394, EC 3.1.3.56). Catalysed by inositol polyphosphate 5-phosphatase INPP5A: LMJF_11_1010.
  myo-Inositol 4-phosphate => myo-Inositol. myo-Inositol 4-phosphate + H2O <=> myo-Inositol + Orthophosphate (R01186, EC 3.1.3.25). Catalysed by myo-inositol-1(or 4)-monophosphatase: LMJF_17_1390.
  1D-myo-Inositol 1,3,4,5-tetrakisphosphate => 1D-myo-Inositol 1,3,4-trisphosphate. 1D-myo-Inositol 1,3,4,5-tetrakisphosphate + H2O <=> 1D-myo-Inositol 1,3,4-trisphosphate + Orthophosphate (R03430, EC 3.1.3.56). Catalysed by inositol polyphosphate 5-phosphatase INPP5A: LMJF_11_1010.
  1-Diphosinositol pentakisphosphate => 1D-myo-Inositol 1,5-bis(diphosphate) 2,3,4,6-tetrakisphosphate. ATP + 1-Diphosinositol pentakisphosphate <=> ADP + 1D-myo-Inositol 1,5-bis(diphosphate) 2,3,4,6-tetrakisphosphate (R10548, EC 2.7.4.21). Catalysed by inositol-hexakisphosphate 5-kinase: LMJF_14_0340.
  Phytic acid => 5-PP-InsP5. ATP + Phytic acid <=> ADP + 5-PP-InsP5 (R09087, EC 2.7.4.21). Catalysed by inositol-hexakisphosphate 5-kinase: LMJF_14_0340.
  1-Phosphatidyl-D-myo-inositol 4,5-bisphosphate => 1-Phosphatidyl-1D-myo-inositol 4-phosphate. 1-Phosphatidyl-D-myo-inositol 4,5-bisphosphate + H2O <=> 1-Phosphatidyl-1D-myo-inositol 4-phosphate + Orthophosphate (R04404, EC 3.1.3.36). Catalysed by inositol polyphosphate 5-phosphatase INPP5B/F: LMJF_15_1210.
  1-Phosphatidyl-D-myo-inositol => 1-Phosphatidyl-1D-myo-inositol 3-phosphate. ATP + 1-Phosphatidyl-D-myo-inositol <=> ADP + 1-Phosphatidyl-1D-myo-inositol 3-phosphate (R03362, EC 2.7.1.137). Catalysed by phosphatidylinositol 3-kinase: LMJF_20_1120, LMJF_24_2010.
  Phosphatidylinositol-3,4,5-trisphosphate => 1-Phosphatidyl-1D-myo-inositol 3,4-bisphosphate. Phosphatidylinositol-3,4,5-trisphosphate + H2O <=> 1-Phosphatidyl-1D-myo-inositol 3,4-bisphosphate + Orthophosphate (R09827, EC 3.1.3.36). Catalysed by inositol polyphosphate 5-phosphatase INPP5B/F: LMJF_15_1210.
  1-Phosphatidyl-1D-myo-inositol 4-phosphate => 1,2-Diacyl-sn-glycerol + 1D-myo-Inositol 1,4-bisphosphate. 1-Phosphatidyl-1D-myo-inositol 4-phosphate + H2O <=> 1D-myo-Inositol 1,4-bisphosphate + 1,2-Diacyl-sn-glycerol (R10952, EC 3.1.4.11). Catalysed by phosphatidylinositol phospholipase C, delta: LMJF_22_1680, LMJF_30_2950.

Other genes on the map:
  LMJF_09_0910: putative calmodulin [K02183]
  LMJF_09_0930: putative calmodulin [K02183]
  LMJF_09_0920: putative calmodulin [K02183]
  LMJF_28_0800: calmodulin-like protein [K02183]
  LMJF_35_3890: calmodulin-like protein [K02183]
  LMJF_13_1160: putative calmodulin [K02183]

Compounds on the reference map, across all species:
Calcium cation; myo-Inositol; CDP-diacylglycerol; Phosphatidate; 1,2-Diacyl-sn-glycerol; Inositol 1-phosphate; 1-Phosphatidyl-D-myo-inositol; Phytic acid; 1D-myo-Inositol 1,4-bisphosphate; 1D-myo-Inositol 1,3,4-trisphosphate; D-myo-Inositol 1,4,5-trisphosphate; 1D-myo-Inositol 1,3,4,5-tetrakisphosphate; 1-Phosphatidyl-1D-myo-inositol 4-phosphate; 1D-myo-Inositol 1,3,4,5,6-pentakisphosphate; myo-Inositol 4-phosphate; 1D-myo-Inositol 3-phosphate; D-myo-Inositol 1,3-bisphosphate; D-myo-Inositol 3,4-bisphosphate; 1D-myo-Inositol 1,3,4,6-tetrakisphosphate; 1-Phosphatidyl-1D-myo-inositol 3-phosphate; 1-Phosphatidyl-D-myo-inositol 4,5-bisphosphate; Phosphatidylinositol-3,4,5-trisphosphate; 1-Diphosinositol pentakisphosphate; 5-PP-InsP5; 1-Phosphatidyl-1D-myo-inositol 3,4-bisphosphate; 1D-myo-Inositol 1,4,5,6-tetrakisphosphate; 1-Phosphatidyl-1D-myo-inositol 3,5-bisphosphate; 1-Phosphatidyl-1D-myo-inositol 5-phosphate; 1D-myo-Inositol 1,5-bis(diphosphate) 2,3,4,6-tetrakisphosphate

Related pathways:
  Endocytosis
